MapMan bin: RNA processing > RNA export > TREX/THO ribonucleoparticle (RNP) trafficking complex > mRNA export adaptor activities > UAP56-associated factor (UIEF)
Species: Arabidopsis thaliana
Database: MapMan bin assignment (MapMan store resource 532)
Identifier: 16.3.2.2.2
Parent bin: RNA processing > RNA export > TREX/THO ribonucleoparticle (RNP) trafficking complex > mRNA export adaptor activities

Genes assigned to this bin (2):
- AT4G10970 (ribosome maturation factor)
- AT4G23910 (uncharacterized protein)
